# Polycomb repressive complex - Bos indicus (zebu cattle)
KEGG pathway biu03083
Organism: Bos indicus (zebu cattle) (Eukaryotes > Animals > Mammals > Artiodactyla)
Projected from a reference pathway through KEGG orthologs, so not all of it need apply to this organism.
Class: Genetic Information Processing > Chromosome

Genes:
* SKP1 (109562016): S-phase kinase-associated protein 1 [K03094]
* CSNK2B (109577169): casein kinase II subunit beta [K03115]
* MAX (109565255): protein max isoform X1 [K04453]
* EP300 (109559852): LOW QUALITY PROTEIN: histone acetyltransferase p300 [K04498; EC 2.3.1.48]
* CREBBP (109578349): CREB-binding protein [K04498; EC 2.3.1.48]
* TFDP1 (109567032): transcription factor Dp-1 isoform X1 [K04683]
* HDAC2 (109563503): histone deacetylase 2 [K06067; EC 3.5.1.98]
* HDAC1 (109572356): histone deacetylase 1 isoform X1 [K06067; EC 3.5.1.98]
* UBE2D1 (109552996): ubiquitin-conjugating enzyme E2 D1 isoform X1 [K06689; EC 2.3.2.23]
* UBE2D3 (109560294): ubiquitin-conjugating enzyme E2 D3 isoform X1 [K06689; EC 2.3.2.23]
* UBE2D2 (109562083): ubiquitin-conjugating enzyme E2 D2 isoform X1 [K06689; EC 2.3.2.23]
* 109576184: ubiquitin-conjugating enzyme E2 D4 isoform X1 [K06689; EC 2.3.2.23]
* YY2 (109555213): LOW QUALITY PROTEIN: transcription factor YY2 [K09201]
* YY1 (109575378): transcriptional repressor protein YY1 [K09201]
* E2F6 (109566381): transcription factor E2F6 isoform X1 [K09390]
* FOXK2 (109573747): forkhead box protein K2 [K09404]
* FOXK1 (109578474): forkhead box protein K1 [K09404]
* OGT (109555132): UDP-N-acetylglucosamine--peptide N-acetylglucosaminyltransferase 110 kDa subunit [K09667; EC 2.4.1.255]
* KDM2A (109554334): lysine-specific demethylase 2A isoform X1 [K10276; EC 1.14.11.27]
* KDM2B (109571124): lysine-specific demethylase 2B isoform X1 [K10276; EC 1.14.11.27]
* RNF2 (109570618): E3 ubiquitin-protein ligase RING2 [K10695; EC 2.3.2.27]
* RING1 (109576601): E3 ubiquitin-protein ligase RING1 [K10695; EC 2.3.2.27]
* RBBP4 (109572312): histone-binding protein RBBP4 [K10752]
* EZH2 (109557756): histone-lysine N-methyltransferase EZH2 isoform X1 [K11430; EC 2.1.1.356]
* CBX4 (109573341): E3 SUMO-protein ligase CBX4 [K11452; EC 2.3.2.-]
* CBX6 (109559822): chromobox protein 6 [K11453]
* CBX7 (109559823): chromobox protein 7 [K11454]
* CBX8 (109574413): chromobox protein 8 [K11455]
* PHC1 (109559692): polyhomeotic-like protein 1 [K11456]
* PHC2 (109572136): polyhomeotic-like protein 2 [K11457]
* PHC3 (109558241): polyhomeotic-like protein 3 [K11458]
* BMI1 (109567937): polycomb group RING finger protein 4 [K11459]
* PCGF2 (109574278): polycomb group RING finger protein 2 [K11460]
* SCMH1 (109556435): polycomb protein SCMH1 [K11461]
* EED (109554488): polycomb protein EED [K11462]
* SUZ12 (109574076): polycomb protein SUZ12 [K11463]
* SCML1 (109555408): sex comb on midleg-like protein 1 [K11464]
* SCML2 (109555487): sex comb on midleg-like protein 2 [K11465]
* PHF1 (109576591): PHD finger protein 1 isoform X1 [K11467]
* YAF2 (109559211): YY1-associated factor 2 [K11468]
* RYBP (109575850): RING1 and YY1-binding protein [K11469]
* PCGF6 (109553181): polycomb group RING finger protein 6 [K11470]
* ASXL2 (109566320): additional sex combs-like protein [K11471]
* ASXL1 (109567358): additional sex combs-like protein [K11471]
* ASXL3 (109578011): additional sex combs-like protein [K11471]
* JARID2 (109576995): protein Jumonji [K11478]
* AURKB (109574486): aurora kinase B isoform X1 [K11479; EC 2.7.11.1]
* MTF2 (109556051): metal-response element-binding transcription factor 2 isoform X1 [K11485]
* PHF19 (109563404): PHD finger protein 19 [K11486]
* PCGF1 (109565906): polycomb group RING finger protein 1 [K11487]
* PCGF3 (109560702): polycomb group RING finger protein 3 [K11488]
* PCGF5 (109553010): polycomb group RING finger protein 5 [K11489]
* 109557576: chromobox protein 3 [K11586]
* DCAF7 (109573920): DDB1- and CUL4-associated factor 7 [K11805]
* USP7 (109578469): ubiquitin carboxyl-terminal hydrolase 7 isoform X1 [K11838; EC 3.4.19.12]
* USP16 (109556914): ubiquitin carboxyl-terminal hydrolase 16 isoform X1 [K11844; EC 3.4.19.12]
* USP45 (109563886): ubiquitin carboxyl-terminal hydrolase 45 isoform X1 [K11844; EC 3.4.19.12]
* TEX10 (109563086): testis-expressed sequence 10 protein isoform X1 [K14827]
* WDR5B (109555088): COMPASS component SWD3 [K14963]
* HCFC1 (109555156): host cell factor 1 [K14966]
* EZH1 (109573994): histone-lysine N-methyltransferase EZH1 [K17451; EC 2.1.1.356]
* AEBP2 (109559607): zinc finger protein AEBP2 [K17452]
* AUTS2 (109578163): autism susceptibility gene 2 protein [K23214]
* MBD5 (109567928): methyl-CpG-binding domain protein 5 [K23219]
* MGA (109564973): MAX gene-associated protein [K23399]
* BCORL1 (109555328): BCL-6 corepressor-like protein 1 [K26199]
* FBRS (109578146): fibrosin-1 [K26253]
* FBRSL1 (109571199): fibrosin-1-like protein [K26254]
* EPOP (109573416): elongin BC and Polycomb repressive complex 2-associated protein [K26259]
* LCOR (109553037): ligand-dependent corepressor [K26260]
* SFMBT2 (109567888): scm-like with four MBT domains protein [K26269]
* SFMBT1 (109576273): scm-like with four MBT domains protein [K26269]
* MBD6 (109559321): methyl-CpG-binding domain protein 6 [K26585]
